Cysteine and methionine metabolism - Wallemia mellicola
KEGG pathway wse00270
Organism: Wallemia mellicola (Eukaryotes > Fungi > Basidiomycetes > Wallemiomycetes)
Genes are placed on KEGG's reference pathway by orthology. The organism may not use every step.
Class: Metabolism > Amino acid metabolism

Cysteine and methionine are sulfur-containing amino acids. Cysteine is synthesized from serine through different pathways in different organism groups. In bacteria and plants, cysteine is converted from serine (via acetylserine) by transfer of hydrogen sulfide. In animals, methionine-derived homocysteine is used as sulfur source and its condensation product with serine (cystathionine) is converted to cysteine. Cysteine is metabolized to pyruvate in multiple routes. Methionine is an essential amino acid, which animals cannot synthesize. In bacteria and plants, methionine is synthesized from aspartate. S-Adenosylmethionine (SAM), synthesized from methionine and ATP, is a methyl group donor in many important transfer reactions including DNA methylation for regulation of gene expression. SAM may also be used to regenerate methionine in the methionine salvage pathway.

[Cysteine biosynthesis, homocysteine + serine => cysteine (module M00338, complete in this genome)]
Step 1: L-Serine + L-Homocysteine => L-Cystathionine. L-Serine + L-Homocysteine <=> L-Cystathionine + H2O (R01290, EC 4.2.1.22). Catalysed by cystathionine beta-synthase: WALSEDRAFT_70555.
Step 2: L-Cystathionine <=> L-Cysteine. L-Cystathionine + H2O <=> L-Cysteine + Ammonia + 2-Oxobutanoate (R01001, EC 4.4.1.1). Catalysed by cystathionine gamma-lyase: WALSEDRAFT_15726.

[Methionine biosynthesis, aspartate => homoserine => methionine (module M00017, partly present)]
Step 1: L-Aspartate => 4-Phospho-L-aspartate. ATP + L-Aspartate <=> ADP + 4-Phospho-L-aspartate (R00480, EC 2.7.2.4). Catalysed by aspartate kinase: WALSEDRAFT_59623.
Step 2: 4-Phospho-L-aspartate => L-Aspartate 4-semialdehyde. L-Aspartate 4-semialdehyde + Orthophosphate + NADP+ <=> 4-Phospho-L-aspartate + NADPH + H+ (R02291, EC 1.2.1.11). Catalysed by aspartate-semialdehyde dehydrogenase: WALSEDRAFT_32476.
Step 3: L-Aspartate 4-semialdehyde <=> L-Homoserine. L-Homoserine + NAD+ <=> L-Aspartate 4-semialdehyde + NADH + H+ (R01773, EC 1.1.1.3). Catalysed by homoserine dehydrogenase: WALSEDRAFT_60502. Alternatively: L-Homoserine + NADP+ <=> L-Aspartate 4-semialdehyde + NADPH + H+ (R01775, EC 1.1.1.3). Catalysed by homoserine dehydrogenase: WALSEDRAFT_60502.
Step 4: L-Homoserine <=> O-Succinyl-L-homoserine. Succinyl-CoA + L-Homoserine <=> CoA + O-Succinyl-L-homoserine (R01777, EC 2.3.1.46). Catalysed by homoserine O-acetyltransferase/O-succinyltransferase: WALSEDRAFT_45420.
Step 5: O-Succinyl-L-homoserine => L-Cystathionine. O-Succinyl-L-homoserine + L-Cysteine <=> L-Cystathionine + Succinate (R03260, EC 2.5.1.48). Catalysed by cystathionine gamma-synthase: WALSEDRAFT_63408.
Step 6: From the product of step 3: L-Homoserine => O-Phospho-L-homoserine. ATP + L-Homoserine <=> ADP + O-Phospho-L-homoserine (R01771, EC 2.7.1.39). Catalysed by homoserine kinase: WALSEDRAFT_42080.
Step 7: O-Phospho-L-homoserine => L-Cystathionine. Reaction R13363. No gene is listed for this step.
Step 8: L-Cystathionine => L-Homocysteine. Reaction R01286. No gene is listed for this step.
Step 9: L-Homocysteine => L-Methionine. 5-Methyltetrahydropteroyltri-L-glutamate + L-Homocysteine <=> Tetrahydropteroyltri-L-glutamate + L-Methionine (R04405, EC 2.1.1.14). Catalysed by 5-methyltetrahydropteroyltriglutamate--homocysteine methyltransferase: WALSEDRAFT_33494.

[Methionine salvage pathway (module M00034, partly present)]
Step 1: L-Methionine => S-Adenosyl-L-methionine. Orthophosphate + Diphosphate + S-Adenosyl-L-methionine <=> ATP + L-Methionine + H2O (R00177, EC 2.5.1.6). Catalysed by S-adenosylmethionine synthetase: WALSEDRAFT_60315, WALSEDRAFT_61298.
Step 2: S-Adenosyl-L-methionine => S-Adenosylmethioninamine. S-Adenosyl-L-methionine + H+ <=> S-Adenosylmethioninamine + CO2 (R00178, EC 4.1.1.50). Catalysed by S-adenosylmethionine decarboxylase: WALSEDRAFT_44591.
Step 3: S-Adenosylmethioninamine => 5'-Methylthioadenosine. S-Adenosylmethioninamine + Putrescine <=> 5'-Methylthioadenosine + Spermidine (R01920, EC 2.5.1.16). Catalysed by spermidine synthase / saccharopine dehydrogenase (NADP+, L-glutamate-forming): WALSEDRAFT_31404.
Step 4: 5'-Methylthioadenosine => 5-Methylthio-D-ribose. Reaction R01401. No gene is listed for this step.
Step 5: 5-Methylthio-D-ribose => S-Methyl-5-thio-D-ribose 1-phosphate. Reaction R04143. No gene is listed for this step.
- Alternative to steps 4-5: 5'-Methylthioadenosine => S-Methyl-5-thio-D-ribose 1-phosphate. 5'-Methylthioadenosine + Orthophosphate <=> Adenine + S-Methyl-5-thio-D-ribose 1-phosphate (R01402, EC 2.4.2.28). Catalysed by 5'-methylthioadenosine phosphorylase: WALSEDRAFT_68579.
Step 6: S-Methyl-5-thio-D-ribose 1-phosphate <=> S-Methyl-5-thio-D-ribulose 1-phosphate (R04420, EC 5.3.1.23). Catalysed by methylthioribose-1-phosphate isomerase: WALSEDRAFT_60994.
Step 7: S-Methyl-5-thio-D-ribulose 1-phosphate => 2,3-Diketo-5-methylthiopentyl-1-phosphate. S-Methyl-5-thio-D-ribulose 1-phosphate <=> 2,3-Diketo-5-methylthiopentyl-1-phosphate + H2O (R07392, EC 4.2.1.109). Catalysed by methylthioribulose-1-phosphate dehydratase: WALSEDRAFT_60350.
Step 8: 2,3-Diketo-5-methylthiopentyl-1-phosphate => 2-Hydroxy-3-keto-5-methylthiopentenyl-1-phosphate. Reaction R07393. No gene is listed for this step.
Step 9: 2-Hydroxy-3-keto-5-methylthiopentenyl-1-phosphate => 1,2-Dihydroxy-5-(methylthio)pent-1-en-3-one. Reaction R07394. No gene is listed for this step.
Step 10: 1,2-Dihydroxy-5-(methylthio)pent-1-en-3-one => 4-Methylthio-2-oxobutanoic acid. 1,2-Dihydroxy-5-(methylthio)pent-1-en-3-one + Oxygen <=> 4-Methylthio-2-oxobutanoic acid + Formate (R07364, EC 1.13.11.54). Catalysed by 1,2-dihydroxy-3-keto-5-methylthiopentene dioxygenase: WALSEDRAFT_47856.
Step 11: 4-Methylthio-2-oxobutanoic acid => L-Methionine. Reaction R07396 or R12507. No gene is listed for this step.

[Further reactions]
- S-Adenosyl-L-homocysteine => L-Homocysteine. S-Adenosyl-L-homocysteine + H2O <=> Adenosine + L-Homocysteine (R00192, EC 3.13.2.1). Catalysed by adenosylhomocysteinase: WALSEDRAFT_31369.
- O-Acetyl-L-serine + Hydrogen sulfide => L-Cysteine. O-Acetyl-L-serine + Hydrogen sulfide <=> L-Cysteine + Acetate (R00897, EC 2.5.1.47). Catalysed by cysteine synthase: WALSEDRAFT_69075, WALSEDRAFT_55113.
- 1,2-Dihydroxy-5-(methylthio)pent-1-en-3-one => 3-(Methylthio)propanoate. 1,2-Dihydroxy-5-(methylthio)pent-1-en-3-one + Oxygen <=> 3-(Methylthio)propanoate + Formate + CO (R07363, EC 1.13.11.53). Catalysed by 1,2-dihydroxy-3-keto-5-methylthiopentene dioxygenase: WALSEDRAFT_47856.
- L-Homocysteine => L-Methionine. S-Methyl-L-methionine + L-Homocysteine <=> 2 L-Methionine (R11063, EC 2.1.1.10). Catalysed by homocysteine S-methyltransferase: WALSEDRAFT_59436.
- L-Homoserine => O-Acetyl-L-homoserine. Acetyl-CoA + L-Homoserine <=> CoA + O-Acetyl-L-homoserine (R01776, EC 2.3.1.31). Catalysed by homoserine O-acetyltransferase/O-succinyltransferase: WALSEDRAFT_45420.
- O-Acetyl-L-homoserine => L-Homocysteine. O-Acetyl-L-homoserine + Thiosulfate + Thioredoxin + H+ <=> L-Homocysteine + Sulfite + Thioredoxin disulfide + Acetate (R02026). Catalysed by cystathionine gamma-synthase: WALSEDRAFT_63408.
- O-Acetyl-L-homoserine => L-Cystathionine. O-Acetyl-L-homoserine + L-Cysteine <=> L-Cystathionine + Acetate (R03217, EC 2.5.1.48). Catalysed by cystathionine gamma-synthase: WALSEDRAFT_63408.
- O-Succinyl-L-homoserine => 2-Oxobutanoate. O-Succinyl-L-homoserine + H2O <=> 2-Oxobutanoate + Succinate + Ammonia (R00999, EC 2.5.1.48). Catalysed by cystathionine gamma-synthase: WALSEDRAFT_63408.
- 2-Oxobutanoate <=> (S)-2-Aminobutanoate. (S)-2-Aminobutanoate + 2-Oxoglutarate <=> 2-Oxobutanoate + L-Glutamate (R10991, EC 2.6.1.42). Catalysed by branched-chain amino acid aminotransferase: WALSEDRAFT_19220.
- (S)-2-Aminobutanoate => gamma-L-Glutamyl-L-2-aminobutyrate. ATP + L-Glutamate + (S)-2-Aminobutanoate <=> ADP + Orthophosphate + gamma-L-Glutamyl-L-2-aminobutyrate (R10993, EC 6.3.2.2). Catalysed by glutamate---cysteine ligase catalytic subunit: WALSEDRAFT_33376; glutamate---cysteine ligase regulatory subunit: WALSEDRAFT_59121.
- gamma-L-Glutamyl-L-2-aminobutyrate => Ophthalmate. ATP + gamma-L-Glutamyl-L-2-aminobutyrate + Glycine <=> ADP + Orthophosphate + Ophthalmate (R10994, EC 6.3.2.3). Catalysed by glutathione synthase: WALSEDRAFT_61512.
- O-Succinyl-L-homoserine => L-Homocysteine. O-Succinyl-L-homoserine + Hydrogen sulfide <=> L-Homocysteine + Succinate (R01288, EC 2.5.1.48). Catalysed by cystathionine gamma-synthase: WALSEDRAFT_63408.
- L-Cysteine <=> Pyruvate. L-Cysteine + H2O <=> Hydrogen sulfide + Pyruvate + Ammonia (R00782, EC 4.4.1.1). Catalysed by cystathionine gamma-lyase: WALSEDRAFT_15726.
- 3-Sulfino-L-alanine => 3-Sulfinylpyruvate. 3-Sulfino-L-alanine + 2-Oxoglutarate <=> 3-Sulfinylpyruvate + L-Glutamate (R02619, EC 2.6.1.1). Catalysed by aspartate aminotransferase, cytoplasmic: WALSEDRAFT_33463.
- Mercaptopyruvate => Pyruvate. Mercaptopyruvate + Thioredoxin <=> Hydrogen sulfide + Pyruvate + Thioredoxin disulfide (R03105, EC 2.8.1.2). Catalysed by thiosulfate/3-mercaptopyruvate sulfurtransferase: WALSEDRAFT_58961, WALSEDRAFT_61490.
- L-Cysteine <=> Mercaptopyruvate. L-Cysteine + 2-Oxoglutarate <=> Mercaptopyruvate + Glutamate (R00896, EC 2.6.1.1). Catalysed by aspartate aminotransferase, cytoplasmic: WALSEDRAFT_33463.
- L-Cysteate <=> 3-Sulfopyruvate. L-Cysteate + 2-Oxoglutarate <=> 3-Sulfopyruvate + L-Glutamate (R02433, EC 2.6.1.1). Catalysed by aspartate aminotransferase, cytoplasmic: WALSEDRAFT_33463.
- L-Cystine => Thiocysteine. L-Cystine + H2O <=> Pyruvate + Ammonia + Thiocysteine (R02408, EC 4.4.1.1). Catalysed by cystathionine gamma-lyase: WALSEDRAFT_15726.
- O-Phospho-L-serine <=> 3-Phosphonooxypyruvate. O-Phospho-L-serine + 2-Oxoglutarate <=> 3-Phosphonooxypyruvate + L-Glutamate (R04173, EC 2.6.1.52). Catalysed by phosphoserine aminotransferase: WALSEDRAFT_60686.
- 3-Phosphonooxypyruvate <=> 3-Phospho-D-glycerate. 3-Phospho-D-glycerate + NAD+ <=> 3-Phosphonooxypyruvate + NADH + H+ (R01513, EC 1.1.1.95). Catalysed by D-3-phosphoglycerate dehydrogenase / 2-oxoglutarate reductase: WALSEDRAFT_59353.
- O-Phospho-L-serine => L-Cysteine. O-Phospho-L-serine + Hydrogen sulfide <=> L-Cysteine + Orthophosphate (R07274, EC 2.5.1.47). Catalysed by cysteine synthase: WALSEDRAFT_69075, WALSEDRAFT_55113.
- L-Methionine S-oxide => L-Methionine. L-Methionine + Thioredoxin disulfide + H2O <=> L-Methionine S-oxide + Thioredoxin (R02025, EC 1.8.4.14). Catalysed by L-methionine (R)-S-oxide reductase: WALSEDRAFT_34813.
- (2R)-3-Sulfolactate <=> 3-Sulfopyruvate. (2R)-3-Sulfolactate + NAD+ <=> 3-Sulfopyruvate + NADH + H+ (R07136, EC 1.1.1.37). Catalysed by malate dehydrogenase: WALSEDRAFT_31908, WALSEDRAFT_61605.

[Compounds on the reference map, across all species]
S-Adenosyl-L-methionine; S-Adenosyl-L-homocysteine; Pyruvate; L-Alanine; L-Aspartate; Glutathione; Sulfate; L-Serine; L-Methionine; Sulfite; L-Cysteine; 2-Oxobutanoate; L-Homocysteine; 5'-Methylthioadenosine; 3-Phospho-D-glycerate; L-Homoserine; Hydrogen sulfide; Methanethiol; L-Aspartate 4-semialdehyde; L-Cystine; L-Cysteate; 3-Sulfino-L-alanine; D-Cysteine; Mercaptopyruvate; O-Acetyl-L-serine; O-Phospho-L-serine; O-Acetyl-L-homoserine; O-Phospho-L-homoserine; O-Succinyl-L-homoserine; S-Adenosylmethioninamine; 4-Methylthio-2-oxobutanoic acid; 1-Aminocyclopropane-1-carboxylate; L-Homocystine; Thiocysteine; Dehydroalanine; L-Cystathionine; (S)-2-Aminobutanoate; L-Methionine S-oxide; 4-Phospho-L-aspartate; 5-Methylthio-D-ribose; N-Formylmethionine; 3-Phosphonooxypyruvate; S-Inosyl-L-homocysteine; S-Ribosyl-L-homocysteine; S-Methyl-5-thio-D-ribose 1-phosphate; S-Methyl-5-thio-D-ribulose 1-phosphate; Nicotianamine; Aminoacyl-L-methionine; S-Glutathionyl-L-cysteine; 3-Sulfinylpyruvate; 3-Sulfopyruvate; 3-Mercaptolactate; S-Sulfo-L-cysteine; Ethylene; 3-(Methylthio)propanoate; Sulfur dioxide; 1-Deoxy-D-xylulose 5-phosphate; HSO3-; (S)-3-Sulfolactate; (2R)-3-Sulfolactate; 1,2-Dihydroxy-5-(methylthio)pent-1-en-3-one; 2,3-Diketo-5-methylthiopentyl-1-phosphate; 2-Hydroxy-3-keto-5-methylthiopentenyl-1-phosphate; N-Acyl-L-homoserine lactone; 5'-S-Methyl-5'-thioinosine; gamma-L-Glutamyl-L-2-aminobutyrate; Ophthalmate; S-Methyl-1-thio-D-xylulose 5-phosphate

[Modules complete in this genome]
- Cysteine biosynthesis, homocysteine + serine => cysteine (M00338)

[Related pathways]
- Glycolysis / Gluconeogenesis; Alanine, aspartate and glutamate metabolism; Glycine, serine and threonine metabolism; Valine, leucine and isoleucine biosynthesis; Taurine and hypotaurine metabolism; Glutathione metabolism; Pyruvate metabolism; Propanoate metabolism; Pantothenate and CoA biosynthesis; Terpenoid backbone biosynthesis; Sulfur metabolism
